A KEGG organism pathway
Organism: Clostridium carboxidivorans (Prokaryotes > Bacteria > Clostridia > Clostridium)
Projected from a reference pathway through KEGG orthologs, so not all of it need apply to this organism.

[Genes]
* Ccar_18610: 8-oxoguanine DNA glycosylase [K03660; EC 3.2.2.-, 4.2.99.18]
* Ccar_22060: endonuclease III [K10773; EC 3.2.2.-, 4.2.99.18]
* Ccar_21485: 3-methyladenine DNA glycosylase [K03652; EC 3.2.2.21]
* Ccar_24140: DNA-formamidopyrimidine glycosylase [K10563; EC 3.2.2.23, 4.2.99.18]
* Ccar_17950: DNA-3-methyladenine glycosidase [K01247; EC 3.2.2.21]
* Ccar_10800: DNA-3-methyladenine glycosylase [K01246; EC 3.2.2.20]
* Ccar_21025: uracil-DNA glycosylase [K21929; EC 3.2.2.27]
* Ccar_21270: DNA polymerase [K21929; EC 3.2.2.27]
* Ccar_08265: exodeoxyribonuclease III [K01142; EC 3.1.11.2]
* Ccar_00805: AP endonuclease [K01151; EC 3.1.21.2]
* Ccar_16330: DNA polymerase I [K02335; EC 2.7.7.7]
* Ccar_24900: recombinase RecJ [K07462; EC 3.1.-.-]
* Ccar_18460: NAD-dependent DNA ligase LigA [K01972; EC 6.5.1.2]

Name of this pathway: Base excision repair - Clostridium carboxidivorans
KEGG pathway cck03410
Class: Genetic Information Processing > Replication and repair
